Basal transcription factors - Methanobrevibacter sp. YE315
KEGG pathway meye03022
Organism: Methanobrevibacter sp. YE315 (Prokaryotes > Archaea > Methanobacteriota > Methanobrevibacter)
The steps and any description are KEGG's general ones. This genome's genes are matched to them by orthology.
Class: Genetic Information Processing > Transcription

Genes
tfb (TL18_02205): transcription initiation factor IIB [K03124]
tfb (TL18_02755): transcription initiation factor IIB [K03124]
TL18_01085: transcription factor [K03120]
TL18_01470: transcription factor [K03136]
